AMP biosynthesis via salvage pathway in Spirosoma fluviale

Class: Purine metabolism. Proteins placed by automatic annotation (unreviewed entries).

Sub-pathway: AMP from ADP
Step 1 of 1: adenylate kinase (EC 2.7.4.3). Genes: adk (SAMN06269250_2528, A0A286FXZ3)
  AMP + ATP = 2 ADP [RHEA:12973]
